Lanosterol biosynthesis in Semnornis frantzii

Class: Terpene metabolism. Proteins placed by automatic annotation (unreviewed entries).

Sub-pathway: lanosterol from farnesyl diphosphate
Step 1 of 3: squalene synthase (EC 2.5.1.21). Genes: Fdft1 (SEMFRA_R08329, A0A7L2IJG1)
  2 (2E,6E)-farnesyl diphosphate + NADH + H(+) = squalene + 2 diphosphate + NAD(+) [RHEA:32299]
  2 (2E,6E)-farnesyl diphosphate + NADPH + H(+) = squalene + 2 diphosphate + NADP(+) [RHEA:32295]
  2 (2E,6E)-farnesyl diphosphate = presqualene diphosphate + diphosphate [RHEA:22672]
  presqualene diphosphate + NADPH + H(+) = squalene + diphosphate + NADP(+) [RHEA:22232]
  presqualene diphosphate + NADH + H(+) = squalene + diphosphate + NAD(+) [RHEA:22228]
